# Cysteine and methionine metabolism - Natronoglycomyces albus
KEGG pathway nav00270
Organism: Natronoglycomyces albus (Prokaryotes > Bacteria > Actinomycetota > Natronoglycomyces)
The steps and any description are KEGG's general ones. This genome's genes are matched to them by orthology.
Class: Metabolism > Amino acid metabolism

Methionine degradation (module M00035, complete in this genome):
1. L-Methionine => S-Adenosyl-L-methionine. Orthophosphate + Diphosphate + S-Adenosyl-L-methionine <=> ATP + L-Methionine + H2O (R00177, EC 2.5.1.6). Catalysed by S-adenosylmethionine synthetase: JQS30_06925.
2. S-Adenosyl-L-methionine => S-Adenosyl-L-homocysteine. S-Adenosyl-L-methionine + DNA cytosine <=> S-Adenosyl-L-homocysteine + 5-Methylcytosine in DNA (R04858, EC 2.1.1.37). Catalysed by DNA (cytosine-5)-methyltransferase 1: dcm (JQS30_09030).
3. S-Adenosyl-L-homocysteine => L-Homocysteine. S-Adenosyl-L-homocysteine + H2O <=> Adenosine + L-Homocysteine (R00192, EC 3.13.2.1). Catalysed by adenosylhomocysteinase: JQS30_02910.
4. L-Serine + L-Homocysteine => L-Cystathionine. L-Serine + L-Homocysteine <=> L-Cystathionine + H2O (R01290, EC 4.2.1.22). Catalysed by cystathionine beta-synthase: JQS30_13010.

Cysteine biosynthesis, serine => cysteine (module M00021, complete in this genome):
1. L-Serine <=> O-Acetyl-L-serine. L-Serine + Acetyl-CoA <=> O-Acetyl-L-serine + CoA (R00586, EC 2.3.1.30). Catalysed by serine O-acetyltransferase: JQS30_13915.
2. O-Acetyl-L-serine + Hydrogen sulfide => L-Cysteine. O-Acetyl-L-serine + Hydrogen sulfide <=> L-Cysteine + Acetate (R00897, EC 2.5.1.47). Catalysed by cysteine synthase: JQS30_03960, JQS30_13910.

Methionine biosynthesis, aspartate => homoserine => methionine (module M00017, partly present):
1. L-Aspartate => 4-Phospho-L-aspartate. ATP + L-Aspartate <=> ADP + 4-Phospho-L-aspartate (R00480, EC 2.7.2.4). Catalysed by aspartate kinase: JQS30_13820.
2. 4-Phospho-L-aspartate => L-Aspartate 4-semialdehyde. L-Aspartate 4-semialdehyde + Orthophosphate + NADP+ <=> 4-Phospho-L-aspartate + NADPH + H+ (R02291, EC 1.2.1.11). Catalysed by aspartate-semialdehyde dehydrogenase: JQS30_13815.
3. L-Aspartate 4-semialdehyde <=> L-Homoserine. L-Homoserine + NAD+ <=> L-Aspartate 4-semialdehyde + NADH + H+ (R01773, EC 1.1.1.3). Catalysed by homoserine dehydrogenase: JQS30_04350. Alternatively: L-Homoserine + NADP+ <=> L-Aspartate 4-semialdehyde + NADPH + H+ (R01775, EC 1.1.1.3). Catalysed by homoserine dehydrogenase: JQS30_04350.
4. L-Homoserine <=> O-Succinyl-L-homoserine. Reaction R01777. No gene is listed for this step.
5. O-Succinyl-L-homoserine => L-Cystathionine. O-Succinyl-L-homoserine + L-Cysteine <=> L-Cystathionine + Succinate (R03260, EC 2.5.1.48). Catalysed by cystathionine gamma-synthase: JQS30_12980.
6. From the product of step 3: L-Homoserine => O-Phospho-L-homoserine. ATP + L-Homoserine <=> ADP + O-Phospho-L-homoserine (R01771, EC 2.7.1.39). Catalysed by homoserine kinase: JQS30_04365.
7. O-Phospho-L-homoserine => L-Cystathionine. Reaction R13363. No gene is listed for this step.
8. L-Cystathionine => L-Homocysteine. L-Cystathionine + H2O <=> L-Homocysteine + Ammonia + Pyruvate (R01286, EC 4.4.1.13). Catalysed by cysteine-S-conjugate beta-lyase: JQS30_14180.
9. L-Homocysteine => L-Methionine. 5-Methyltetrahydrofolate + L-Homocysteine <=> Tetrahydrofolate + L-Methionine (R00946, EC 2.1.1.13). Catalysed by 5-methyltetrahydrofolate--homocysteine methyltransferase: metH (JQS30_07445). Alternatively: 5-Methyltetrahydropteroyltri-L-glutamate + L-Homocysteine <=> Tetrahydropteroyltri-L-glutamate + L-Methionine (R04405, EC 2.1.1.14). Catalysed by 5-methyltetrahydropteroyltriglutamate--homocysteine methyltransferase: metE (JQS30_04360).

Further reactions:
  S-Adenosylmethioninamine => 5'-Methylthioadenosine. S-Adenosylmethioninamine + Putrescine <=> 5'-Methylthioadenosine + Spermidine (R01920, EC 2.5.1.16). Catalysed by spermidine synthase: JQS30_06155.
  5'-Methylthioadenosine => 5-Methylthio-D-ribose. 5'-Methylthioadenosine + H2O <=> Adenine + 5-Methylthio-D-ribose (R01401, EC 3.2.2.9). Catalysed by adenosylhomocysteine nucleosidase: JQS30_12960.
  S-Adenosyl-L-homocysteine => S-Ribosyl-L-homocysteine. S-Adenosyl-L-homocysteine + H2O <=> S-Ribosyl-L-homocysteine + Adenine (R00194, EC 3.2.2.9). Catalysed by adenosylhomocysteine nucleosidase: JQS30_12960.
  L-Methionine => Methanethiol. L-Methionine + H2O <=> Methanethiol + Ammonia + 2-Oxobutanoate (R00654, EC 4.4.1.11). Catalysed by methionine-gamma-lyase: JQS30_00305.
  O-Acetyl-L-homoserine => L-Homocysteine. O-Acetyl-L-homoserine + Thiosulfate + Thioredoxin + H+ <=> L-Homocysteine + Sulfite + Thioredoxin disulfide + Acetate (R02026). Catalysed by cystathionine gamma-synthase: JQS30_12980.
  O-Acetyl-L-homoserine => L-Cystathionine. O-Acetyl-L-homoserine + L-Cysteine <=> L-Cystathionine + Acetate (R03217, EC 2.5.1.48). Catalysed by cystathionine gamma-synthase: JQS30_12980.
  O-Succinyl-L-homoserine => 2-Oxobutanoate. O-Succinyl-L-homoserine + H2O <=> 2-Oxobutanoate + Succinate + Ammonia (R00999, EC 2.5.1.48). Catalysed by cystathionine gamma-synthase: JQS30_12980.
  2-Oxobutanoate <=> (S)-2-Aminobutanoate. (S)-2-Aminobutanoate + 2-Oxoglutarate <=> 2-Oxobutanoate + L-Glutamate (R10991, EC 2.6.1.42). Catalysed by branched-chain amino acid aminotransferase: JQS30_08670.
  O-Succinyl-L-homoserine => L-Homocysteine. O-Succinyl-L-homoserine + Hydrogen sulfide <=> L-Homocysteine + Succinate (R01288, EC 2.5.1.48). Catalysed by cystathionine gamma-synthase: JQS30_12980.
  L-Cysteine <=> Pyruvate. L-Cysteine + H2O <=> Hydrogen sulfide + Pyruvate + Ammonia (R00782, EC 4.4.1.13, 4.4.1.28). Catalysed by cysteine-S-conjugate beta-lyase: JQS30_14180; L-cysteine desulfidase: JQS30_02525.
  3-Sulfino-L-alanine => 3-Sulfinylpyruvate. 3-Sulfino-L-alanine + 2-Oxoglutarate <=> 3-Sulfinylpyruvate + L-Glutamate (R02619, EC 2.6.1.1). Catalysed by aspartate aminotransferase: JQS30_11055.
  Mercaptopyruvate => Pyruvate. Mercaptopyruvate + Thioredoxin <=> Hydrogen sulfide + Pyruvate + Thioredoxin disulfide (R03105, EC 2.8.1.2). Catalysed by thiosulfate/3-mercaptopyruvate sulfurtransferase: JQS30_05560, JQS30_15290.
  L-Cysteine <=> Mercaptopyruvate. L-Cysteine + 2-Oxoglutarate <=> Mercaptopyruvate + Glutamate (R00896, EC 2.6.1.1). Catalysed by aspartate aminotransferase: JQS30_11055.
  L-Cysteate <=> 3-Sulfopyruvate. L-Cysteate + 2-Oxoglutarate <=> 3-Sulfopyruvate + L-Glutamate (R02433, EC 2.6.1.1). Catalysed by aspartate aminotransferase: JQS30_11055.
  L-Cystine => Thiocysteine. L-Cystine + H2O <=> Pyruvate + Ammonia + Thiocysteine (R02408, EC 4.4.1.13). Catalysed by cysteine-S-conjugate beta-lyase: JQS30_14180.
  O-Phospho-L-serine <=> 3-Phosphonooxypyruvate. O-Phospho-L-serine + 2-Oxoglutarate <=> 3-Phosphonooxypyruvate + L-Glutamate (R04173, EC 2.6.1.52). Catalysed by phosphoserine aminotransferase: JQS30_00255.
  3-Phosphonooxypyruvate <=> 3-Phospho-D-glycerate. 3-Phospho-D-glycerate + NAD+ <=> 3-Phosphonooxypyruvate + NADH + H+ (R01513, EC 1.1.1.95). Catalysed by D-3-phosphoglycerate dehydrogenase / 2-oxoglutarate reductase: JQS30_06785.
  O-Phospho-L-serine => L-Cysteine. O-Phospho-L-serine + Hydrogen sulfide <=> L-Cysteine + Orthophosphate (R07274, EC 2.5.1.47). Catalysed by cysteine synthase: JQS30_03960, JQS30_13910.
  (2R)-3-Sulfolactate <=> 3-Sulfopyruvate. (2R)-3-Sulfolactate + NAD+ <=> 3-Sulfopyruvate + NADH + H+ (R07136, EC 1.1.1.37). Catalysed by malate dehydrogenase: mdh (JQS30_13550).

Modules complete in this genome:
  Cysteine biosynthesis, serine => cysteine (M00021)
  Methionine degradation (M00035)
